Organism: Tarenaya hassleriana
Source: MapMan bin assignment (PLAZA 5.0)

Genes assigned to this bin (1):
- THA.LOC104821991

MapMan bin: Protein biosynthesis > ribosome biogenesis > small ribosomal subunit (SSU) > SSU processome > pre-40S ribosomal subunit nuclear assembly > assembly factor (UTP2/NOP14)
Identifier: 17.1.3.2.1.6
Parent bin: Protein biosynthesis > ribosome biogenesis > small ribosomal subunit (SSU) > SSU processome > pre-40S ribosomal subunit nuclear assembly
